Riboflavin biosynthesis in Calidifontibacter indicus

Class: Cofactor biosynthesis. Proteins placed by automatic annotation (unreviewed entries).

Sub-pathway: 2-hydroxy-3-oxobutyl phosphate from D-ribulose 5-phosphate
Step 1 of 1: 3,4-dihydroxy-2-butanone-4-phosphate synthase (EC 4.1.99.12); GTP cyclohydrolase II (EC 3.5.4.25). Genes: ribA (DFJ65_2030, A0A3D9V1K9)
  D-ribulose 5-phosphate = (2S)-2-hydroxy-3-oxobutyl phosphate + formate + H(+) [RHEA:18457]
  GTP + 4 H2O = 2,5-diamino-6-hydroxy-4-(5-phosphoribosylamino)-pyrimidine + formate + 2 phosphate + 3 H(+) [RHEA:23704]

Sub-pathway: 5-amino-6-(D-ribitylamino)uracil from GTP
Step 2 of 4: diaminohydroxyphosphoribosylaminopyrimidine deaminase (EC 3.5.4.26); 5-amino-6-(5-phosphoribosylamino)uracil reductase (EC 1.1.1.193). Genes: DFJ65_2028 (A0A3D9UNS3)
  2,5-diamino-6-hydroxy-4-(5-phosphoribosylamino)-pyrimidine + H2O + H(+) = 5-amino-6-(5-phospho-D-ribosylamino)uracil + NH4(+) [RHEA:21868]
  5-amino-6-(5-phospho-D-ribitylamino)uracil + NADP(+) = 5-amino-6-(5-phospho-D-ribosylamino)uracil + NADPH + H(+) [RHEA:17845]

Sub-pathway: riboflavin from 2-hydroxy-3-oxobutyl phosphate and 5-amino-6-(D-ribitylamino)uracil
Step 1 of 2: 6,7-dimethyl-8-ribityllumazine synthase (EC 2.5.1.78). Genes: ribH (DFJ65_2031, A0A3D9UNH6)
  (2S)-2-hydroxy-3-oxobutyl phosphate + 5-amino-6-(D-ribitylamino)uracil = 6,7-dimethyl-8-(1-D-ribityl)lumazine + phosphate + 2 H2O + H(+) [RHEA:26152]
